Organism: Poecilia mexicana. Proteins placed by automatic annotation (unreviewed entries).

Member: palmitoyl-CoA hydrolase (EC 3.1.2.2). Genes: ENSPMEG00000017766.1 (A0A3B3XJX9), ENSPMEG00000020554.1 (A0A3B3XRV6)
  hexadecanoyl-CoA + H2O = hexadecanoate + CoA + H(+) [RHEA:16645]
  tetradecanoyl-CoA + H2O = tetradecanoate + CoA + H(+) [RHEA:40119]
  dodecanoyl-CoA + H2O = dodecanoate + CoA + H(+) [RHEA:30135]
  butanoyl-CoA + H2O = butanoate + CoA + H(+) [RHEA:40111]
Member. Genes: ENSPMEG00000017766.1 (A0A3B3XJR5)
  butanoyl-CoA + H2O = butanoate + CoA + H(+) [RHEA:40111]
Other members. Genes: ENSPMEG00000015016.1 (A0A3B3XCJ3), ENSPMEG00000001553.1 (A0A3B3Y2M7)

Pathway: fatty acid metabolism (lipid metabolism) in Poecilia mexicana.
